Pathway: Fatty acid biosynthesis - Tepidiforma bonchosmolovskayae
KEGG pathway tbh00061
Organism: Tepidiforma bonchosmolovskayae (Prokaryotes > Bacteria > Chloroflexota > Tepidiforma)
The steps and any description are KEGG's general ones. This genome's genes are matched to them by orthology.
Class: Metabolism > Lipid metabolism

Fatty acid biosynthesis, elongation (module M00083, complete in this genome)
1) Acetyl-[acyl-carrier protein] + Malonyl-[acyl-carrier protein] => Acetoacetyl-[acp]. Acetyl-[acyl-carrier protein] + Malonyl-[acyl-carrier protein] <=> Acetoacetyl-[acp] + CO2 + Acyl-carrier protein (R04355, EC 2.3.1.179). Catalysed by 3-oxoacyl-[acyl-carrier-protein] synthase II: Tbon_05530, fabF (Tbon_07245), fabF (Tbon_10330), fabF (Tbon_11335), fabF (Tbon_11340).
2) Acetoacetyl-[acp] <=> (3R)-3-Hydroxybutanoyl-[acyl-carrier protein]. (3R)-3-Hydroxybutanoyl-[acyl-carrier protein] + NADP+ <=> Acetoacetyl-[acp] + NADPH + H+ (R04533, EC 1.1.1.100). Catalysed by 3-oxoacyl-[acyl-carrier protein] reductase: Tbon_01310, fabG (Tbon_01795), Tbon_11965.
3) (3R)-3-Hydroxybutanoyl-[acyl-carrier protein] <=> But-2-enoyl-[acyl-carrier protein]. (3R)-3-Hydroxybutanoyl-[acyl-carrier protein] <=> But-2-enoyl-[acyl-carrier protein] + H2O (R04428, EC 4.2.1.59). Catalysed by 3-hydroxyacyl-[acyl-carrier-protein] dehydratase: fabZ (Tbon_12725).
4) But-2-enoyl-[acyl-carrier protein] <=> Butyryl-[acp]. Butyryl-[acp] + NAD+ <=> But-2-enoyl-[acyl-carrier protein] + NADH + H+ (R04429, EC 1.3.1.9). Catalysed by enoyl-[acyl-carrier protein] reductase I: Tbon_05105. Alternatively: Butyryl-[acp] + NADP+ <=> But-2-enoyl-[acyl-carrier protein] + NADPH + H+ (R04430, EC 1.3.1.10). Catalysed by enoyl-[acyl-carrier protein] reductase I: Tbon_05105.
5) Butyryl-[acp] + Malonyl-[acyl-carrier protein] => 3-Oxohexanoyl-[acp]. Butyryl-[acp] + Malonyl-[acyl-carrier protein] <=> 3-Oxohexanoyl-[acp] + CO2 + Acyl-carrier protein (R04952, EC 2.3.1.179). Catalysed by 3-oxoacyl-[acyl-carrier-protein] synthase II: Tbon_05530, fabF.
6) 3-Oxohexanoyl-[acp] <=> (3R)-3-Hydroxyhexanoyl-[acyl-carrier protein]. (3R)-3-Hydroxyhexanoyl-[acyl-carrier protein] + NADP+ <=> 3-Oxohexanoyl-[acp] + NADPH + H+ (R04953, EC 1.1.1.100). Catalysed by 3-oxoacyl-[acyl-carrier protein] reductase: Tbon_01310, fabG, Tbon_11965.
7) (3R)-3-Hydroxyhexanoyl-[acyl-carrier protein] <=> trans-Hex-2-enoyl-[acp]. (3R)-3-Hydroxyhexanoyl-[acyl-carrier protein] <=> trans-Hex-2-enoyl-[acp] + H2O (R04954, EC 4.2.1.59). Catalysed by 3-hydroxyacyl-[acyl-carrier-protein] dehydratase: fabZ.
8) trans-Hex-2-enoyl-[acp] <=> Hexanoyl-[acp]. Hexanoyl-[acp] + NAD+ <=> trans-Hex-2-enoyl-[acp] + NADH + H+ (R04955, EC 1.3.1.9). Catalysed by enoyl-[acyl-carrier protein] reductase I: Tbon_05105. Alternatively: Hexanoyl-[acp] + NADP+ <=> trans-Hex-2-enoyl-[acp] + NADPH + H+ (R04956, EC 1.3.1.10). Catalysed by enoyl-[acyl-carrier protein] reductase I: Tbon_05105.
9) Hexanoyl-[acp] + Malonyl-[acyl-carrier protein] => 3-Oxooctanoyl-[acp]. Hexanoyl-[acp] + Malonyl-[acyl-carrier protein] <=> 3-Oxooctanoyl-[acp] + CO2 + Acyl-carrier protein (R04957, EC 2.3.1.179). Catalysed by 3-oxoacyl-[acyl-carrier-protein] synthase II: Tbon_05530, fabF.
10) 3-Oxooctanoyl-[acp] <=> (3R)-3-Hydroxyoctanoyl-[acyl-carrier protein]. (3R)-3-Hydroxyoctanoyl-[acyl-carrier protein] + NADP+ <=> 3-Oxooctanoyl-[acp] + NADPH + H+ (R04536, EC 1.1.1.100). Catalysed by 3-oxoacyl-[acyl-carrier protein] reductase: Tbon_01310, fabG, Tbon_11965.
11) (3R)-3-Hydroxyoctanoyl-[acyl-carrier protein] <=> trans-Oct-2-enoyl-[acp]. (3R)-3-Hydroxyoctanoyl-[acyl-carrier protein] <=> trans-Oct-2-enoyl-[acp] + H2O (R04537, EC 4.2.1.59). Catalysed by 3-hydroxyacyl-[acyl-carrier-protein] dehydratase: fabZ.
12) trans-Oct-2-enoyl-[acp] <=> Octanoyl-[acp]. Octanoyl-[acp] + NAD+ <=> trans-Oct-2-enoyl-[acp] + NADH + H+ (R04958, EC 1.3.1.9). Catalysed by enoyl-[acyl-carrier protein] reductase I: Tbon_05105. Alternatively: Octanoyl-[acp] + NADP+ <=> trans-Oct-2-enoyl-[acp] + NADPH + H+ (R04959, EC 1.3.1.10). Catalysed by enoyl-[acyl-carrier protein] reductase I: Tbon_05105.
13) Octanoyl-[acp] + Malonyl-[acyl-carrier protein] => 3-Oxodecanoyl-[acp]. Octanoyl-[acp] + Malonyl-[acyl-carrier protein] <=> 3-Oxodecanoyl-[acp] + CO2 + Acyl-carrier protein (R04960, EC 2.3.1.179). Catalysed by 3-oxoacyl-[acyl-carrier-protein] synthase II: Tbon_05530, fabF.
14) 3-Oxodecanoyl-[acp] <=> (3R)-3-Hydroxydecanoyl-[acyl-carrier protein]. (3R)-3-Hydroxydecanoyl-[acyl-carrier protein] + NADP+ <=> 3-Oxodecanoyl-[acp] + NADPH (R04534, EC 1.1.1.100). Catalysed by 3-oxoacyl-[acyl-carrier protein] reductase: Tbon_01310, fabG, Tbon_11965.
15) (3R)-3-Hydroxydecanoyl-[acyl-carrier protein] <=> trans-Dec-2-enoyl-[acp]. (3R)-3-Hydroxydecanoyl-[acyl-carrier protein] <=> trans-Dec-2-enoyl-[acp] + H2O (R04535, EC 4.2.1.59). Catalysed by 3-hydroxyacyl-[acyl-carrier-protein] dehydratase: fabZ.
16) trans-Dec-2-enoyl-[acp] <=> Decanoyl-[acp]. Decanoyl-[acp] + NAD+ <=> trans-Dec-2-enoyl-[acp] + NADH + H+ (R04961, EC 1.3.1.9). Catalysed by enoyl-[acyl-carrier protein] reductase I: Tbon_05105. Alternatively: Decanoyl-[acp] + NADP+ <=> trans-Dec-2-enoyl-[acp] + NADPH + H+ (R04962, EC 1.3.1.10). Catalysed by enoyl-[acyl-carrier protein] reductase I: Tbon_05105.
17) Decanoyl-[acp] + Malonyl-[acyl-carrier protein] => 3-Oxododecanoyl-[acp]. Decanoyl-[acp] + Malonyl-[acyl-carrier protein] <=> 3-Oxododecanoyl-[acp] + CO2 + Acyl-carrier protein (R04963, EC 2.3.1.179). Catalysed by 3-oxoacyl-[acyl-carrier-protein] synthase II: Tbon_05530, fabF.
18) 3-Oxododecanoyl-[acp] <=> (3R)-3-Hydroxydodecanoyl-[acyl-carrier protein]. (3R)-3-Hydroxydodecanoyl-[acyl-carrier protein] + NADP+ <=> 3-Oxododecanoyl-[acp] + NADPH + H+ (R04964, EC 1.1.1.100). Catalysed by 3-oxoacyl-[acyl-carrier protein] reductase: Tbon_01310, fabG, Tbon_11965.
19) (3R)-3-Hydroxydodecanoyl-[acyl-carrier protein] <=> trans-Dodec-2-enoyl-[acp]. (3R)-3-Hydroxydodecanoyl-[acyl-carrier protein] <=> trans-Dodec-2-enoyl-[acp] + H2O (R04965, EC 4.2.1.59). Catalysed by 3-hydroxyacyl-[acyl-carrier-protein] dehydratase: fabZ.
20) trans-Dodec-2-enoyl-[acp] <=> Dodecanoyl-[acyl-carrier protein]. Dodecanoyl-[acyl-carrier protein] + NAD+ <=> trans-Dodec-2-enoyl-[acp] + NADH + H+ (R04724, EC 1.3.1.9). Catalysed by enoyl-[acyl-carrier protein] reductase I: Tbon_05105. Alternatively: Dodecanoyl-[acyl-carrier protein] + NADP+ <=> trans-Dodec-2-enoyl-[acp] + NADPH + H+ (R04725, EC 1.3.1.10). Catalysed by enoyl-[acyl-carrier protein] reductase I: Tbon_05105.
21) Dodecanoyl-[acyl-carrier protein] + Malonyl-[acyl-carrier protein] => 3-Oxotetradecanoyl-[acp]. Dodecanoyl-[acyl-carrier protein] + Malonyl-[acyl-carrier protein] <=> 3-Oxotetradecanoyl-[acp] + CO2 + Acyl-carrier protein (R04726, EC 2.3.1.179). Catalysed by 3-oxoacyl-[acyl-carrier-protein] synthase II: Tbon_05530, fabF.
22) 3-Oxotetradecanoyl-[acp] <=> (3R)-3-Hydroxytetradecanoyl-[acyl-carrier protein]. (3R)-3-Hydroxytetradecanoyl-[acyl-carrier protein] + NADP+ <=> 3-Oxotetradecanoyl-[acp] + NADPH + H+ (R04566, EC 1.1.1.100). Catalysed by 3-oxoacyl-[acyl-carrier protein] reductase: Tbon_01310, fabG, Tbon_11965.
23) (3R)-3-Hydroxytetradecanoyl-[acyl-carrier protein] <=> trans-Tetradec-2-enoyl-[acp]. (3R)-3-Hydroxytetradecanoyl-[acyl-carrier protein] <=> trans-Tetradec-2-enoyl-[acp] + H2O (R04568, EC 4.2.1.59). Catalysed by 3-hydroxyacyl-[acyl-carrier-protein] dehydratase: fabZ.
24) trans-Tetradec-2-enoyl-[acp] <=> Tetradecanoyl-[acp]. Tetradecanoyl-[acp] + NAD+ <=> trans-Tetradec-2-enoyl-[acp] + NADH + H+ (R04966, EC 1.3.1.9). Catalysed by enoyl-[acyl-carrier protein] reductase I: Tbon_05105. Alternatively: Tetradecanoyl-[acp] + NADP+ <=> trans-Tetradec-2-enoyl-[acp] + NADPH + H+ (R04967, EC 1.3.1.10). Catalysed by enoyl-[acyl-carrier protein] reductase I: Tbon_05105.
25) Tetradecanoyl-[acp] + Malonyl-[acyl-carrier protein] => 3-Oxohexadecanoyl-[acp]. Tetradecanoyl-[acp] + Malonyl-[acyl-carrier protein] <=> 3-Oxohexadecanoyl-[acp] + CO2 + Acyl-carrier protein (R04968, EC 2.3.1.179). Catalysed by 3-oxoacyl-[acyl-carrier-protein] synthase II: Tbon_05530, fabF.
26) 3-Oxohexadecanoyl-[acp] <=> (3R)-3-Hydroxypalmitoyl-[acyl-carrier protein]. (3R)-3-Hydroxypalmitoyl-[acyl-carrier protein] + NADP+ <=> 3-Oxohexadecanoyl-[acp] + NADPH + H+ (R04543, EC 1.1.1.100). Catalysed by 3-oxoacyl-[acyl-carrier protein] reductase: Tbon_01310, fabG, Tbon_11965.
27) (3R)-3-Hydroxypalmitoyl-[acyl-carrier protein] <=> trans-Hexadec-2-enoyl-[acp]. (3R)-3-Hydroxypalmitoyl-[acyl-carrier protein] <=> trans-Hexadec-2-enoyl-[acp] + H2O (R04544, EC 4.2.1.59). Catalysed by 3-hydroxyacyl-[acyl-carrier-protein] dehydratase: fabZ.
28) trans-Hexadec-2-enoyl-[acp] <=> Hexadecanoyl-[acp]. Hexadecanoyl-[acp] + NAD+ <=> trans-Hexadec-2-enoyl-[acp] + NADH + H+ (R04969, EC 1.3.1.9). Catalysed by enoyl-[acyl-carrier protein] reductase I: Tbon_05105. Alternatively: Hexadecanoyl-[acp] + NADP+ <=> trans-Hexadec-2-enoyl-[acp] + NADPH + H+ (R04970, EC 1.3.1.10). Catalysed by enoyl-[acyl-carrier protein] reductase I: Tbon_05105.

Further reactions
- Acetyl-CoA <=> Malonyl-CoA. ATP + Acetyl-CoA + HCO3- <=> ADP + Orthophosphate + Malonyl-CoA (R00742, EC 6.4.1.2). Catalysed by acetyl-CoA carboxylase, biotin carboxylase subunit: Tbon_12830; acetyl-CoA/propionyl-CoA/long-chain acyl-CoA carboxylase, biotin carboxylase, biotin carboxyl carrier protein: Tbon_03395.
- Malonyl-CoA => Malonyl-[acyl-carrier protein]. Malonyl-CoA + Acyl-carrier protein <=> CoA + Malonyl-[acyl-carrier protein] (R01626, EC 2.3.1.39). Catalysed by [acyl-carrier-protein] S-malonyltransferase: fabD (Tbon_01790), fabD (Tbon_11345).
- Hexadecanoic acid => Palmitoyl-CoA. ATP + Hexadecanoic acid + CoA <=> AMP + Palmitoyl-CoA + Diphosphate (R01280, EC 6.2.1.3). Catalysed by long-chain-fatty-acid---CoA ligase: Tbon_00415.
- Acyl-[acyl-carrier protein] + Malonyl-[acyl-carrier protein] => 3-Oxoacyl-[acyl-carrier protein]. Acyl-[acyl-carrier protein] + Malonyl-[acyl-carrier protein] <=> 3-Oxoacyl-[acyl-carrier protein] + CO2 + Acyl-carrier protein (R02768, EC 2.3.1.179). Catalysed by 3-oxoacyl-[acyl-carrier-protein] synthase II: Tbon_05530, fabF.
- 3-Oxoacyl-[acyl-carrier protein] <=> (3R)-3-Hydroxyacyl-[acyl-carrier protein]. (3R)-3-Hydroxyacyl-[acyl-carrier protein] + NADP+ <=> 3-Oxoacyl-[acyl-carrier protein] + NADPH + H+ (R02767, EC 1.1.1.100). Catalysed by 3-oxoacyl-[acyl-carrier protein] reductase: Tbon_01310, fabG, Tbon_11965.
- (3R)-3-Hydroxyacyl-[acyl-carrier protein] <=> trans-2,3-Dehydroacyl-[acyl-carrier protein]. (3R)-3-Hydroxyacyl-[acyl-carrier protein] <=> trans-2,3-Dehydroacyl-[acyl-carrier protein] + H2O (R10208, EC 4.2.1.59). Catalysed by 3-hydroxyacyl-[acyl-carrier-protein] dehydratase: fabZ.
- trans-2,3-Dehydroacyl-[acyl-carrier protein] <=> Acyl-[acyl-carrier protein]. Acyl-[acyl-carrier protein] + NAD+ <=> trans-2,3-Dehydroacyl-[acyl-carrier protein] + NADH + H+ (R01403, EC 1.3.1.9). Catalysed by enoyl-[acyl-carrier protein] reductase I: Tbon_05105.
- trans-2,3-Dehydroacyl-[acyl-carrier protein] <=> Acyl-[acyl-carrier protein]. Acyl-[acyl-carrier protein] + NADP+ <=> trans-2,3-Dehydroacyl-[acyl-carrier protein] + NADPH + H+ (R01404, EC 1.3.1.10). Catalysed by enoyl-[acyl-carrier protein] reductase I: Tbon_05105.
- Hexadecanoyl-[acp] + Malonyl-[acyl-carrier protein] => 3-Oxostearoyl-[acp]. Hexadecanoyl-[acp] + Malonyl-[acyl-carrier protein] <=> 3-Oxostearoyl-[acp] + Acyl-carrier protein + CO2 (R07762, EC 2.3.1.179). Catalysed by 3-oxoacyl-[acyl-carrier-protein] synthase II: Tbon_05530, fabF.
- 3-Oxostearoyl-[acp] <=> (3R)-3-Hydroxyoctadecanoyl-[acyl-carrier protein]. 3-Oxostearoyl-[acp] + NADPH + H+ <=> (3R)-3-Hydroxyoctadecanoyl-[acyl-carrier protein] + NADP+ (R07763, EC 1.1.1.100). Catalysed by 3-oxoacyl-[acyl-carrier protein] reductase: Tbon_01310, fabG, Tbon_11965.
- (3R)-3-Hydroxyoctadecanoyl-[acyl-carrier protein] <=> (2E)-Octadecenoyl-[acp]. (3R)-3-Hydroxyoctadecanoyl-[acyl-carrier protein] <=> (2E)-Octadecenoyl-[acp] + H2O (R07764, EC 2.3.1.-, 4.2.1.-). Catalysed by 3-hydroxyacyl-[acyl-carrier-protein] dehydratase: fabZ.
- (2E)-Octadecenoyl-[acp] <=> Octadecanoyl-[acyl-carrier protein]. (2E)-Octadecenoyl-[acp] + NADH + H+ <=> Octadecanoyl-[acyl-carrier protein] + NAD+ (R07765, EC 1.3.1.9). Catalysed by enoyl-[acyl-carrier protein] reductase I: Tbon_05105.
- Long-chain fatty acid => Long-chain acyl-CoA. ATP + Long-chain fatty acid + CoA <=> AMP + Diphosphate + Long-chain acyl-CoA (R00390, EC 6.2.1.3). Catalysed by long-chain-fatty-acid---CoA ligase: Tbon_00415.

Other genes on the map
- acpP (Tbon_01805): acyl carrier protein [K02078]
- acpP (Tbon_11330): acyl carrier protein [K02078]

Modules complete in this genome
- beta-Oxidation, acyl-CoA synthesis (M00086)
- Fatty acid biosynthesis, elongation (M00083)
